Protoheme biosynthesis in Alteromonas pelagimontana

Class: Porphyrin-containing compound metabolism. Proteins placed by automatic annotation (unreviewed entries).

Sub-pathway: protoheme from protoporphyrin-IX
Step 1 of 1: protoporphyrin ferrochelatase (EC 4.98.1.1); coproporphyrin ferrochelatase (EC 4.99.1.9). Genes: hemH (CA267_011675, A0A6M4MFF1)
  heme b + 2 H(+) = protoporphyrin IX + Fe(2+) [RHEA:22584]
  Fe-coproporphyrin III + 2 H(+) = coproporphyrin III + Fe(2+) [RHEA:49572]

Not placed at a step:
Other members. Genes: CA267_010270 (A0A6M4MG11)
